Folate biosynthesis in Lautropia mirabilis NCTC12852

Genome GCF_900637555.1 (Betaproteobacteria); 7 of 9 orthologous groups present.

- FolE, GTP cyclohydrolase I (COG0302; EC 3.5.4.16): EL249_RS13505 (WP_040531507.1, 237 aa)
- NIF3, GTP cyclohydrolase II (COG0327; EC 3.5.4.16): EL249_RS00650 (WP_005675011.1, 261 aa)
- FolB, Dihydroneopterin aldolase (COG1539; EC 4.1.2.25): EL249_RS07290 (WP_040531188.1, 123 aa)
- FolK, 7,8-dihydro-6-hydroxymethylpterin-pyrophosphokinase (COG0801; EC 2.7.6.3): EL249_RS05275 (WP_005673880.1, 174 aa)
- FolP, Dihydropteroate synthase (COG0294; EC 2.5.1.15): EL249_RS06550 (WP_050781878.1, 309 aa)
- FolC, Folylpolyglutamate synthase/Dihydrofolate synthase (COG0285; EC 6.3.2.12;EC 6.3.2.17): EL249_RS07645 (WP_005673316.1, 443 aa)
- FolA, Dihydrofolate reductase (COG0262; EC 1.5.1.3): EL249_RS07300 (WP_005673405.1, 166 aa)
Not found in this genome: FolE2 (COG1469), PhoA (COG1785)
